Biosynthesis of Lipoxins (LX)

Organism: Canis familiaris
Source: Reactome R-CFA-2142700; GO: lipoxin biosynthetic process (GO:2001301)

Inferred computationally, by protein orthology, from the curated human pathway; names of forms and residue numbers follow that pathway's proteins.

Part of: Biosynthesis of specialized proresolving mediators (SPMs)

PMID: 19244215, 16968948, 28827365

Steps, following the curated links (steps without a link are placed after those that make their inputs):

Step 1: ALOX12 oxidises LTA4 to LXA4
2 H2O + 2 LTA4 + O2 -> 2 LXA4
Takes place in: cytosol
Catalysed by: ALOX12:Fe2+, oxidoreductase activity, acting on single donors with incorporation of molecular oxygen, incorporation of two atoms of oxygen (EC 1.13.11)
Where:
  LTA4 = leukotriene A4(1-)
  LXA4 = lipoxin A4(1-)
  ALOX12:Fe2+ = complex of ALOX12, Fe2+
PMID: 8250832, 3770188, 2155925
Next: step 2

Step 2: LXA4 is oxidised to 15k-LXA4 by HPGD
LXA4 + NAD -> 15k-LXA4 + H+ + NADH
Takes place in: cytosol
Catalysed by: HPGD dimer, 15-hydroxyprostaglandin dehydrogenase (NAD+) activity (EC 1.1.1.141)
Where:
  15k-LXA4 = 15-oxolipoxin A4(1-)
  HPGD dimer = complex of 2 HPGD
PMID: 10837478

Step 3: ALOX12 oxidises LTA4 to LXB4
2 H2O + 2 LTA4 + O2 -> 2 LXB4
Takes place in: cytosol
Catalysed by: ALOX12:Fe2+, oxidoreductase activity, acting on single donors with incorporation of molecular oxygen, incorporation of two atoms of oxygen (EC 1.13.11)
Where:
  LXB4 = lipoxin B4(1-)
PMID: 8250832, 3770188, 2155925

Participating genes (2): ALOX12, HPGD